Psmc6
Organism: Mus musculus (translated from human by orthology)
Identifier: P62334
Protein name: 26S proteasome regulatory subunit 10B

Regulation collected from pathway and interaction resources:
- Signalling regulators without a cited paper, each inhibits Psmc6: Snca [Wang]
- Binding partners, no direction known: 5730409E04Rik [HPRD, HuRI, IntAct; PMID 16189514, 32296183]; Ccdc85b [HPRD, SPIKE; PMID 16189514]; Crk [HINT, HPRD, HuRI, IntAct, SPIKE; PMID 26871637, 16189514, 32296183, 16713569]; Psma1 [HINT, Macrophage, Wang; PMID 19490896, 27342858, 30479383, 15653075, 9620878, 9741626]; Psma2 [HINT, Macrophage, Wang; PMID 27342858, 33961781, 35271311, 35477760, 15653075, 9620878, 9741626]; Psma3 [HINT, Macrophage, SPIKE, Wang; PMID 27342858, 27428775, 27791164, 28292943, 28541292, 29636472, 30479383, 32783951, 35477760, 35858375, 15653075, 9620878, 9741626, 16713569]; Psma4 [HINT, Macrophage, Wang; PMID 27342858, 35271311, 15653075, 9620878, 9741626]; Psma5 [HINT, Macrophage, Wang; PMID 27342858, 35271311, 15653075, 9620878, 9741626]; Psma7 [HINT, Macrophage, Wang; PMID 27342858, 35271311, 15653075, 9620878, 9741626]; Psmb1 [HINT, Macrophage, Wang; PMID 27342858, 35271311, 9620878, 9741626]; Psmb10 [Macrophage, Wang; PMID 15653075]; Psmb2 [HINT, Macrophage, Wang; PMID 27342858, 35271311, 35858375, 9620878, 9741626]; Psmb3 [HINT, Macrophage, Wang; PMID 27342858, 33961781, 35271311, 15653075, 9620878, 9741626]; Psmb4 [HINT, Macrophage, Wang; PMID 27342858, 33961781, 15653075, 9620878, 9741626]; Psmb5 [Macrophage, Wang; PMID 9620878, 9741626]; Psmb6 [Macrophage, Wang; PMID 15653075, 9620878, 9741626]; Psmb7 [HINT, Macrophage, Wang; PMID 27342858, 35271311, 15653075, 9620878, 9741626]; Psmb8 [Macrophage, Wang; PMID 15653075, 9620878, 9741626]; Psmb9 [Macrophage, Wang; PMID 15653075]; Psmc1 [HINT, IntAct, Macrophage, Wang; PMID 19490896, 26496610, 27342858, 27428775, 27791164, 28541292, 29636472, 30479383, 32783951, 35271311, 35477760, 35858375, 9476896]; Psmc2 [HINT, Macrophage, Wang; PMID 19490896, 22901813, 27342858, 27428775, 27791164, 28292943, 28541292, 29636472, 30479383, 35271311, 35477760, 35858375, 9476896]; Psmc3 [HINT, HuRI, IntAct, Macrophage, SPIKE, Wang; PMID 19490896, 27342858, 27428775, 27791164, 28292943, 28541292, 28689658, 29636472, 30479383, 32783951, 33961781, 35271311, 35477760, 35858375, 25416956, 32296183, 9476896, 16713569]; Psmc4 [HINT, IntAct, Macrophage, SPIKE, Wang; PMID 19490896, 27342858, 27428775, 27791164, 28292943, 28541292, 28689658, 29636472, 30479383, 32783951, 33961781, 35271311, 35477760, 35858375, 9476896]; Psmc5 [HINT, HuRI, IntAct, Macrophage, SPIKE, Wang; PMID 11361004, 16763564, 19490896, 27342858, 28292943, 33961781, 35271311, 35477760, 32296183, 9476896, 16713569]; Psmc6 [HINT, HPRD, HuRI, IntAct; PMID 15782218, 16501559, 28292943, 25416956, 32296183]; Psmd1 [HINT, Macrophage, Wang; PMID 19490896, 35271311, 9476896]; Psmd10 [HINT, IntAct, SPIKE, Wang; PMID 17353931, 19490896, 28689658, 33961781, 35271311, 17145710]; Psmd11 [Macrophage, Wang; PMID 9476896]; Psmd12 [HINT, Wang; PMID 20890303, 27428775, 27791164, 28292943, 28541292, 29636472, 30479383, 32783951, 33961781, 35271311, 35477760, 35858375]; Psmd13 [HINT, IntAct, Macrophage, SPIKE, Wang; PMID 17353931, 28292943, 33961781, 35271311, 35477760, 9476896]
- Binding partners, no direction known: Psmd14 [HINT, Wang; PMID 26496610, 27428775, 27791164, 28292943, 28541292, 29636472, 30479383, 32783951, 35477760, 35858375]; Psmd2 [HINT, Macrophage, Wang; PMID 19490896, 33961781, 35271311, 9476896]; Psmd3 [HINT, Macrophage, Wang; PMID 33961781, 35271311, 9476896]; Psmd4 [HINT, IntAct, Macrophage, SPIKE, Wang; PMID 16990800, 30479383, 33961781, 35271311, 9476896]; Psmd5 [HINT, Macrophage, Wang; PMID 19490896, 33961781, 9476896]; Psmd6 [HINT, IntAct, Macrophage, SPIKE, Wang; PMID 17353931, 35271311, 9476896, 17145710]; Psmd7 [HINT, Macrophage, Wang; PMID 19490896, 19615732, 27428775, 27791164, 28292943, 28541292, 29636472, 30479383, 32783951, 35271311, 35477760, 35858375, 9476896]; Psmd8 [Macrophage, Wang; PMID 9476896]; Psmd9 [HINT, HPRD, HuRI, IntAct, SPIKE, Wang; PMID 19490896, 33961781, 35271311, 16189514, 21516116, 25416956, 31515488, 32296183]; Psme4 [HINT, Wang; PMID 18845680, 35271311]; Sdcbp [HuRI, IntAct; PMID 25416956, 32296183]; Uchl5 [HINT, Wang; PMID 18922472, 19490896, 19615732, 33961781, 35271311]